Organism: Limimaricola pyoseonensis. Proteins placed by automatic annotation (unreviewed entries).

Sub-pathway: D-alanine from L-alanine
Step 1 of 1: alanine racemase (EC 5.1.1.1). Genes: SAMN04488567_0544 (A0A1G6ZHL6)
  L-alanine = D-alanine [RHEA:20249]

Pathway: D-alanine biosynthesis (amino-acid biosynthesis) in Limimaricola pyoseonensis.
